Peptidoglycan biosynthesis in Flavobacterium magnum

Class: Cell wall biogenesis. Proteins placed by automatic annotation (unreviewed entries).

Member: D-alanine--D-alanine ligase (EC 6.3.2.4). Genes: ddl (HYN48_09685, A0A2S0RFD2)
  2 D-alanine + ATP = D-alanyl-D-alanine + ADP + phosphate + H(+) [RHEA:11224]
Member: UDP-N-acetylmuramate dehydrogenase (EC 1.3.1.98). Genes: murB (HYN48_07575, A0A2S0REJ9)
  UDP-N-acetyl-alpha-D-muramate + NADP(+) = UDP-N-acetyl-3-O-(1-carboxyvinyl)-alpha-D-glucosamine + NADPH + H(+) [RHEA:12248]
Member: glutamate racemase (EC 5.1.1.3). Genes: murI (HYN48_01795, A0A2S0RB85)
  L-glutamate = D-glutamate [RHEA:12813]
Member: UDP-N-acetylmuramoyl-L-alanine--D-glutamate ligase (EC 6.3.2.9). Genes: murD (HYN48_01350, A0A2S0RB01)
  UDP-N-acetyl-alpha-D-muramoyl-L-alanine + D-glutamate + ATP = UDP-N-acetyl-alpha-D-muramoyl-L-alanyl-D-glutamate + ADP + phosphate + H(+) [RHEA:16429]
Member: UDP-N-acetylglucosamine 1-carboxyvinyltransferase (EC 2.5.1.7). Genes: murA (HYN48_15035, A0A2S0RJI4)
  phosphoenolpyruvate + UDP-N-acetyl-alpha-D-glucosamine = UDP-N-acetyl-3-O-(1-carboxyvinyl)-alpha-D-glucosamine + phosphate [RHEA:18681]
Member: UDP-N-acetylmuramate--L-alanine ligase (EC 6.3.2.8). Genes: murC (HYN48_01335, A0A2S0RC52)
  UDP-N-acetyl-alpha-D-muramate + L-alanine + ATP = UDP-N-acetyl-alpha-D-muramoyl-L-alanine + ADP + phosphate + H(+) [RHEA:23372]
Member: UDP-N-acetylmuramoyl-L-alanyl-D-glutamate--2,6-diaminopimelate ligase (EC 6.3.2.13). Genes: murE (HYN48_01360, A0A2S0RBB3)
  UDP-N-acetyl-alpha-D-muramoyl-L-alanyl-D-glutamate + meso-2,6-diaminopimelate + ATP = UDP-N-acetyl-alpha-D-muramoyl-L-alanyl-gamma-D-glutamyl-meso-2,6-diaminopimelate + ADP + phosphate + H(+) [RHEA:23676]
Member: peptidoglycan glycosyltransferase (EC 2.4.99.28). Genes: mtgA (HYN48_04020, A0A2S0RDI4)
  [GlcNAc-(1->4)-Mur2Ac(oyl-L-Ala-gamma-D-Glu-L-Lys-D-Ala-D-Ala)](n)-di-trans,octa-cis-undecaprenyl diphosphate + beta-D-GlcNAc-(1->4)-Mur2Ac(oyl-L-Ala-gamma-D-Glu-L-Lys-D-Ala-D-Ala)-di-trans,octa-cis-undecaprenyl diphosphate = [GlcNAc-(1->4)-Mur2Ac(oyl-L-Ala-gamma-D-Glu-L-Lys-D-Ala-D-Ala)](n+1)-di-trans,octa-cis-undecaprenyl diphosphate + di-trans,octa-cis-undecaprenyl diphosphate + H(+) [RHEA:23708]
Member: UDP-N-acetylmuramoyl-tripeptide--D-alanyl-D-alanine ligase (EC 6.3.2.10). Genes: murF (HYN48_06210, A0A2S0RDF0)
  D-alanyl-D-alanine + UDP-N-acetyl-alpha-D-muramoyl-L-alanyl-gamma-D-glutamyl-meso-2,6-diaminopimelate + ATP = UDP-N-acetyl-alpha-D-muramoyl-L-alanyl-gamma-D-glutamyl-meso-2,6-diaminopimeloyl-D-alanyl-D-alanine + ADP + phosphate + H(+) [RHEA:28374]
Member: phospho-N-acetylmuramoyl-pentapeptide-transferase (EC 2.7.8.13). Genes: mraY (HYN48_01355, A0A2S0RBB9)
  UDP-N-acetyl-alpha-D-muramoyl-L-alanyl-gamma-D-glutamyl-meso-2,6-diaminopimeloyl-D-alanyl-D-alanine + di-trans,octa-cis-undecaprenyl phosphate = di-trans,octa-cis-undecaprenyl diphospho-N-acetyl-alpha-D-muramoyl-L-alanyl-D-glutamyl-meso-2,6-diaminopimeloyl-D-alanyl-D-alanine + UMP [RHEA:28386]
Member: undecaprenyldiphospho-muramoylpentapeptide beta-N-acetylglucosaminyltransferase (EC 2.4.1.227). Genes: murG (HYN48_01340, A0A2S0RCM7)
  di-trans,octa-cis-undecaprenyl diphospho-N-acetyl-alpha-D-muramoyl-L-alanyl-D-glutamyl-meso-2,6-diaminopimeloyl-D-alanyl-D-alanine + UDP-N-acetyl-alpha-D-glucosamine = di-trans,octa-cis-undecaprenyl diphospho-[N-acetyl-alpha-D-glucosaminyl-(1->4)]-N-acetyl-alpha-D-muramoyl-L-alanyl-D-glutamyl-meso-2,6-diaminopimeloyl-D-alanyl-D-alanine + UDP + H(+) [RHEA:31227]
Other members. Genes: HYN48_01045 (A0A2S0RAX2), HYN48_09775 (A0A2S0RF13)
